Protein biosynthesis > ribosome biogenesis > small ribosomal subunit (SSU) > SSU processome > pre-40S ribosomal subunit nuclear assembly > assembly factor (SWA3/RH36)
Glycine max, MapMan bin assignment (MapMan store resource 533)

Identifier: 17.1.3.2.1.14
Parent bin: Protein biosynthesis > ribosome biogenesis > small ribosomal subunit (SSU) > SSU processome > pre-40S ribosomal subunit nuclear assembly

Genes assigned to this bin (2):
- LOC100798597 (DEAD-box ATP-dependent RNA helicase 36)
- LOC100804060 (DEAD-box ATP-dependent RNA helicase 36)
